Non-small cell lung cancer - Galeopterus variegatus (Sunda flying lemur)
KEGG pathway gvr05223
Organism: Galeopterus variegatus (Sunda flying lemur) (Eukaryotes > Animals > Mammals > Dermoptera)
The steps and any description are KEGG's general ones. This genome's genes are matched to them by orthology.
Class: Human Diseases > Cancer: specific types

Interactions and regulation (reference wiring, genes placed by orthology):
* Retinoate/9-cis-Retinoic acid has lost its interaction with the complex of RARB + RXRA/RXRB/RXRG.
* The complex of RASSF1 + RASSF5 has lost its interaction with STK4.
* CDKN2A has lost its interaction with the complex of CDK4/CDK6 + CCND1.
* The complex of CDK4/CDK6 + CCND1 phosphorylates RB1.
* KRAS activates RASSF1, PIK3CD group (PIK3CD, PIK3CA, PIK3CB, PIK3R3, PIK3R2, PIK3R1) and BRAF/RAF1/ARAF.
* RASSF1 binds RASSF5.
* RASSF1 has lost its interaction with CCND1.
* PIK3CD group activates Phosphatidylinositol-3,4,5-trisphosphate.
* Phosphatidylinositol-3,4,5-trisphosphate activates AKT3 group (AKT3, AKT1, AKT2, 103605698 [AKT]) and PDPK1.
* PDPK1 activates AKT3 group by phosphorylation.
* AKT3 group inhibits BAD, CASP9 and FOXO3 by phosphorylation.
* BRAF/RAF1/ARAF activates MAP2K1/MAP2K2 by phosphorylation.
* MAP2K1/MAP2K2 activates MAPK1/MAPK3 by phosphorylation.
* MAPK1/MAPK3 induces expression of CCND1.
* E2F1/E2F2/E2F3 dissociates from RB1.
* EGF activates EGFR/103604776 [EGFR] and ERBB2.
* ERBB2 activates GRB2 and PIK3CD/PIK3CA/PIK3CB.
* ERBB2 activates PLCG1/PLCG2 by phosphorylation.
* GRB2 activates SOS2.
* SOS2 activates HRAS/KRAS/NRAS.
* HRAS/KRAS/NRAS activates BRAF/RAF1/ARAF.
* PLCG1/PLCG2 activates Calcium cation and Diacylglycerol.
* Diacylglycerol activates PRKCA group (PRKCA, PRKCB, PRKCG, 103583388 [PRKCG]).
* PRKCA group activates BRAF/RAF1/ARAF.
* Calcium cation activates PRKCA group.
* PIK3CD/PIK3CA/PIK3CB activates Phosphatidylinositol-3,4,5-trisphosphate.
* EGFR/103604776 [EGFR] activates GRB2 and PIK3CD/PIK3CA/PIK3CB.
* EGFR/103604776 [EGFR] activates PLCG1/PLCG2 by phosphorylation.
* TGFA activates EGFR/103604776 [EGFR] and ERBB2.
* HGF activates MET.
* MET activates GRB2 and PIK3CD/PIK3CA/PIK3CB.
* TP53 has lost its interaction with CDKN1A, GADD45G/GADD45A/GADD45B, BAX, BAK1, DDB2 and POLK.
* EML4/ALK activates PIK3CD/PIK3CA/PIK3CB and JAK3.
* EML4/ALK indirectly activates HRAS/KRAS/NRAS.
* JAK3 activates STAT5A/103595356 [STAT3]/103595352 [STAT5B] by phosphorylation.
* KIF5B group (KIF5B, KIF5A, KIF5C, RET) is linked to HRAS/KRAS/NRAS (relation type not given).

Genes:
* PIK3CD (103586572): phosphatidylinositol 4,5-bisphosphate 3-kinase catalytic subunit delta isoform isoform X1 [K00922; EC 2.7.1.153]
* PIK3CA (103586784): phosphatidylinositol 4,5-bisphosphate 3-kinase catalytic subunit alpha isoform [K00922; EC 2.7.1.153]
* PIK3CB (103587883): phosphatidylinositol 4,5-bisphosphate 3-kinase catalytic subunit beta isoform [K00922; EC 2.7.1.153]
* PLCG1 (103606318): 1-phosphatidylinositol 4,5-bisphosphate phosphodiesterase gamma-1 isoform X1 [K01116; EC 3.1.4.11]
* CDK4 (103609174): cyclin-dependent kinase 4 [K02089; EC 2.7.11.22]
* CDK6 (103590136): cyclin-dependent kinase 6 [K02091; EC 2.7.11.22]
* BAD (103586204): bcl2 antagonist of cell death [K02158]
* BAX (103587762): apoptosis regulator BAX isoform X1 [K02159]
* PIK3R3 (103585463): LOW QUALITY PROTEIN: phosphatidylinositol 3-kinase regulatory subunit gamma [K02649]
* PIK3R2 (103593683): phosphatidylinositol 3-kinase regulatory subunit beta [K02649]
* PIK3R1 (103608454): phosphatidylinositol 3-kinase regulatory subunit alpha isoform X1 [K02649]
* PRKCA (103599847): protein kinase C alpha type [K02677; EC 2.7.11.13]
* HRAS (103610513): GTPase HRas isoform X1 [K02833]
* SOS2 (103589434): son of sevenless homolog 2 isoform X1 [K03099]
* POLK (103598508): DNA polymerase kappa [K03511; EC 2.7.7.7]
* EGF (103588497): pro-epidermal growth factor isoform X1 [K04357]
* EGFR (103595295): epidermal growth factor receptor [K04361; EC 2.7.10.1]
* 103604776: epidermal growth factor receptor-like [K04361; EC 2.7.10.1]
* GRB2 (103585172): growth factor receptor-bound protein 2 [K04364]
* BRAF (103596180): serine/threonine-protein kinase B-raf isoform X1 [K04365; EC 2.7.11.1]
* RAF1 (103590618): RAF proto-oncogene serine/threonine-protein kinase [K04366; EC 2.7.11.1]
* MAP2K1 (103596129): dual specificity mitogen-activated protein kinase kinase 1 [K04368; EC 2.7.12.2]
* MAP2K2 (103600170): dual specificity mitogen-activated protein kinase kinase 2 isoform X1 [K04369; EC 2.7.12.2]
* MAPK1 (103592192): mitogen-activated protein kinase 1 [K04371; EC 2.7.11.24]
* MAPK3 (103600324): mitogen-activated protein kinase 3 [K04371; EC 2.7.11.24]
* CASP9 (103590595): caspase-9 [K04399; EC 3.4.22.62]
* GADD45G (103588373): growth arrest and DNA damage-inducible protein GADD45 gamma [K04402]
* GADD45A (103592005): growth arrest and DNA damage-inducible protein GADD45 alpha [K04402]
* GADD45B (103597016): growth arrest and DNA damage-inducible protein GADD45 beta [K04402]
* STK4 (103604429): serine/threonine-protein kinase 4 isoform X1 [K04411]
* TP53 (103591400): cellular tumor antigen p53 [K04451]
* AKT3 (103590279): RAC-gamma serine/threonine-protein kinase [K04456; EC 2.7.11.1]
* AKT1 (103596384): RAC-alpha serine/threonine-protein kinase [K04456; EC 2.7.11.1]
* AKT2 (103598325): RAC-beta serine/threonine-protein kinase isoform X1 [K04456; EC 2.7.11.1]
* 103605698: RAC-gamma serine/threonine-protein kinase-like [K04456; EC 2.7.11.1]
* CCND1 (103607082): G1/S-specific cyclin-D1 [K04503]
* 103595356: signal transducer and activator of transcription 3 [K04692]
* ERBB2 (103605206): receptor tyrosine-protein kinase erbB-2 [K05083; EC 2.7.10.1]
* MET (103597189): hepatocyte growth factor receptor [K05099; EC 2.7.10.1]
* ALK (103585431): ALK tyrosine kinase receptor [K05119; EC 2.7.10.1]
* RET (103605929): proto-oncogene tyrosine-protein kinase receptor Ret [K05126; EC 2.7.10.1]
* HGF (103587362): hepatocyte growth factor isoform X1 [K05460]
* PLCG2 (103591521): 1-phosphatidylinositol 4,5-bisphosphate phosphodiesterase gamma-2 [K05859; EC 3.1.4.11]
* PDPK1 (103585343): 3-phosphoinositide-dependent protein kinase 1 isoform X1 [K06276; EC 2.7.11.1]
* RB1 (103593663): retinoblastoma-associated protein [K06618]
* E2F3 (103590253): transcription factor E2F3 [K06620]
* CDKN2A (103608706): cyclin-dependent kinase inhibitor 2A isoform X1 [K06621]
* CDKN1A (103607313): cyclin-dependent kinase inhibitor 1 [K06625]
* KRAS (103599501): GTPase KRas [K07827]
* NRAS (103589329): GTPase NRas [K07828]
* RASSF5 (103590777): ras association domain-containing protein 5 [K08015]
* RXRA (103591675): retinoic acid receptor RXR-alpha [K08524]
* RXRB (103597936): retinoic acid receptor RXR-beta isoform X1 [K08525]
* RXRG (103607349): retinoic acid receptor RXR-gamma [K08526]
* RARB (103596636): retinoic acid receptor beta isoform X1 [K08528]
* TGFA (103603040): protransforming growth factor alpha isoform X1 [K08774]
* ARAF (103594183): serine/threonine-protein kinase A-Raf [K08845; EC 2.7.11.1]
* E2F2 (103590624): transcription factor E2F2 [K09389]
* FOXO3 (103597242): forkhead box protein O3 [K09408]
* RASSF1 (103593703): ras association domain-containing protein 1 isoform X1 [K09850]
* DDB2 (103592096): DNA damage-binding protein 2 [K10140]
* KIF5B (103586730): kinesin-1 heavy chain [K10396; EC 5.6.1.3]
* KIF5A (103594204): kinesin heavy chain isoform 5A [K10396; EC 5.6.1.3]
* KIF5C (103599398): kinesin heavy chain isoform 5C [K10396; EC 5.6.1.3]
* JAK3 (103593677): tyrosine-protein kinase JAK3 [K11218; EC 2.7.10.2]
* STAT5A (103595355): signal transducer and activator of transcription 5A [K11223]
* 103595352: LOW QUALITY PROTEIN: signal transducer and activator of transcription 5B-like [K11224]
* BAK1 (103599851): bcl-2 homologous antagonist/killer [K14021]
* EML4 (103587993): echinoderm microtubule-associated protein-like 4 [K15420]
* E2F1 (103586861): transcription factor E2F1 [K17454]
* PRKCB (103592574): protein kinase C beta type isoform X1 [K19662; EC 2.7.11.13]
* 103583388: protein kinase C gamma type [K19663; EC 2.7.11.13]
* PRKCG (103599669): protein kinase C gamma type [K19663; EC 2.7.11.13]
